7,8-dihydroneopterin triphosphate biosynthesis in Pseudomonas eucalypticola

Class: Cofactor biosynthesis. Proteins placed by automatic annotation (unreviewed entries).

Sub-pathway: 7,8-dihydroneopterin triphosphate from GTP
Step 1 of 1: GTP cyclohydrolase I (EC 3.5.4.16). Genes: folE (HWQ56_21205, A0A7D5DAR2), folE (HWQ56_04805, A0A7D5H525), folE2 (HWQ56_15225, A0A7D5HH18)
  GTP + H2O = 7,8-dihydroneopterin 3'-triphosphate + formate + H(+) [RHEA:17473]
